Organism: Tuwongella immobilis. Proteins placed by automatic annotation (unreviewed entries).

Sub-pathway: pyridoxine 5'-phosphate from D-erythrose 4-phosphate
Step 5 of 5: pyridoxine 5'-phosphate synthase (EC 2.6.99.2). Genes: pdxJ (GMBLW1_14800, A0A6C2YLM8)
  3-amino-2-oxopropyl phosphate + 1-deoxy-D-xylulose 5-phosphate = pyridoxine 5'-phosphate + phosphate + 2 H2O + H(+) [RHEA:15265]

Pathway: pyridoxine 5'-phosphate biosynthesis (cofactor biosynthesis) in Tuwongella immobilis.
